Methionine biosynthesis in Escherichia coli O157 H7 str Sakai

Genome GCF_000008865.2 (Gammaproteobacteria); 7 of 10 orthologous groups present.

- ThrA, Homoserine dehydrogenase (COG0460; EC 1.1.1.3): ECs_0002 (NP_308029.1, 820 aa), ECs_4869 (NP_312896.1, 810 aa)
- MetA, Homoserine O-succinyltransferase (COG1897; EC 2.3.1.46): ECs_4931 (NP_312958.1, 309 aa)
- MetC, Cystathionine gamma-synthase (COG0626; EC 2.5.1.48): ECs_3892 (NP_311919.1, 395 aa), ECs_4868 (NP_312895.1, 386 aa)
- MetE, Methionine synthase II (cobalamin-independent) (COG0620; EC 2.1.1.14): ECs_4759 (NP_312786.1, 753 aa)
- MetH1, Methionine synthase I (cobalamin-dependent), methyltransferase domain (COG0646; EC 2.1.1.13): ECs_4937 (NP_312964.1, 1227 aa)
- MetH2, Methionine synthase I, cobalamin-binding domain (COG1410; EC 2.1.1.13): ECs_4937 (NP_312964.1, 1227 aa)
- MetK, S-adenosylmethionine synthetase (COG0192; EC 2.5.1.6): ECs_3818 (NP_311845.1, 384 aa)
Not found in this genome: MET2 (COG2021), MET17 (COG2873), MetK2 (COG1812)
